Organism: Torulaspora delbrueckii. Proteins placed by automatic annotation (unreviewed entries).

Sub-pathway: L-homoserine from L-aspartate
Step 2 of 3: aspartate-semialdehyde dehydrogenase (EC 1.2.1.11). Genes: TDEL0F04620 (TDEL_0F04620, G8ZXC9)
  L-aspartate 4-semialdehyde + phosphate + NADP(+) = 4-phospho-L-aspartate + NADPH + H(+) [RHEA:24284]
Step 3 of 3: homoserine dehydrogenase (EC 1.1.1.3). Genes: TDEL0D00430 (TDEL_0D00430, G8ZSN3)
  L-homoserine + NADP(+) = L-aspartate 4-semialdehyde + NADPH + H(+) [RHEA:15761]

Not placed at a step:
Other members. Genes: TDEL0C01690 (TDEL_0C01690, G8ZRB6)

Pathway: L-methionine biosynthesis via de novo pathway (amino-acid biosynthesis) in Torulaspora delbrueckii.
